Carbohydrates and related molecules in Bacillus alcalophilus ATCC 27647 CGMCC 1 3604 AV1934
Subsystem of EMBL GEMs Bacillus alcalophilus ATCC 27647 CGMCC 1 3604 AV1934, a genome-scale metabolic model of Bacillus alcalophilus ATCC 27647 CGMCC 1 3604 AV1934. It holds 9 reactions and 8 genes.
The model file names no subsystems; reactions are grouped by the subsystem or pathway that their identifiers have in BiGG, VMH, KEGG or MetaCyc, so a group may be only a fragment of its pathway.

1. Aldehyde dehydrogenase  propanal  NAD
   H2O + NAD+ + Propanal -> 2 H+ + NADH + Propionate (n-C3:0)  (cytosol)
   Genes: WP_003320699.1 or WP_003321832.1

2. Aldehyde dehydrogenase  aminoacetaldehyde  NAD
   H2O + NAD+ + Aminoacetaldehyde -> Glycine + H+ + NADH  (cytosol)
   Genes: WP_003320699.1 or WP_003321832.1

3. Aldehyde dehydrogenase  hexanal  NAD, EC 1.2.1.3, 1.2.1.36, 1.2.1.48
   H2O + NAD+ + Hexanal -> 2 H+ + Hexanoate (n-C6:0) + NADH  (cytosol)
   Genes: WP_003320699.1 or WP_003321832.1

4. Arabinose reductase, EC 1.1.1.2, 1.1.1.21
   L-Arabinose + H+ + NADPH <-> NADP+ + L Arabinitol  (cytosol)
   Genes: WP_003324219.1

5. FORAMD, EC 3.5.1.49
   H2O + Formamide -> Formate + Ammonium  (cytosol)

6. Gluconokinase, EC 2.7.1.12
   ATP + D Gluconate -> 6-Phospho-D-gluconate + ADP + H+  (cytosol)
   Genes: WP_040323595.1

7. Alpha N arabinofuranosidase
   3 H2O + Alpha L Arabinan -> 3 L-Arabinose  (extracellular space)
   Genes: WP_004428223.1

8. Methyl cis aconitase
   2-Methylcitrate <-> Methylisocitrate  (cytosol)

9. Succinate dehydrogenase
   FADH2 [cytosol] + 2 H+ [extracellular space] + Menaquinone 7 [cytosol] -> FAD [cytosol] + 2 H+ [cytosol] + Menaquinol 7 [cytosol]
   Genes: WP_003320959.1 and WP_003320960.1 and WP_003320961.1

Genes: WP_003320699.1, WP_003321832.1, WP_003324219.1, WP_040323595.1, WP_004428223.1, WP_003320959.1, WP_003320960.1, WP_003320961.1